One subsystem of EMBL GEMs Sanguibacter marinus DSM 19083, a genome-scale metabolic model of Sanguibacter marinus DSM 19083: 92 reactions and 38 genes.
The model file names no subsystems; reactions are grouped by the subsystem or pathway that their identifiers have in BiGG, VMH, KEGG or MetaCyc, so a group may be only a fragment of its pathway.

- AMP + ATP ⇌ 2 ADP in the cytosol. Adenylate kinase (EC 2.7.4.3), encoded by WP_093374634.1.
- AMP + GTP ⇌ ADP + GDP in the cytosol. Adentylate kinase (GTP) (EC 2.7.4.4), encoded by WP_093374634.1.
- 2 ATP + H+ → P1,P4-Bis(5'-adenosyl) tetraphosphate + Diphosphate in the cytosol. Ap4A synthetase (EC 2.7.7), encoded by WP_093378589.1.
- P1,P4-Bis(5'-adenosyl) tetraphosphate + H2O → 2 ADP + 2 H+ in the cytosol. Ap4A hydrolase (EC 3.6.1.41), no gene assigned.
- ATP + H+ + H2O → ITP + Ammonium in the cytosol. ATP amine hydrolysis (spontaneous) (EC 3.5.4.18), spontaneous (no gene).
- AMP + ITP ⇌ ADP + IDP in the cytosol. Adentylate kinase (ITP), encoded by WP_093374634.1.
- H2O + ITP → H+ + IDP + Phosphate in the cytosol. Nucleoside-triphosphatase (ITP) (EC 3.6.1.5), encoded by WP_093379028.1.
- H2O + ITP → H+ + IMP + Diphosphate in the cytosol. Nucleoside triphosphate pyrophosphorylase (itp) (EC 3.6.1.8), encoded by WP_093375745.1.
- H2O + IMP → Inosine + Phosphate in the cytosol. 5'-nucleotidase (IMP) (EC 3.1.3.5), encoded by WP_093374251.1.
- Inosine + Phosphate ⇌ Hypoxanthine + Alpha-D-Ribose 1-phosphate in the cytosol. Purine-nucleoside phosphorylase (Inosine) (EC 2.4.2.15), encoded by WP_093375033.1.
- H2O + Hypoxanthine + NAD+ → H+ + NADH + Xanthine in the cytosol. Hypoxanthine dehydrogenase (EC 1.17.1.4), no gene assigned.
- Phosphate + Xanthosine ⇌ Alpha-D-Ribose 1-phosphate + Xanthine in the cytosol. Purine-nucleoside phosphorylase (Xanthosine) (EC 2.4.2.1), encoded by WP_093375033.1.
- Adenosine + Phosphate ⇌ Adenine + Alpha-D-Ribose 1-phosphate in the cytosol. Purine-nucleoside phosphorylase (Adenosine) (EC 2.4.2.1), encoded by WP_093375033.1.
- Adenine + 5-Phospho-alpha-D-ribose 1-diphosphate → AMP + Diphosphate in the cytosol. Adenine phosphoribosyltransferase (EC 2.4.2.8), encoded by WP_093376343.1.
- Deoxyadenosine + Phosphate ⇌ 2-Deoxy-D-ribose 1-phosphate + Adenine in the cytosol. Purine-nucleoside phosphorylase (Deoxyadenosine) (EC 2.4.2.1), encoded by WP_093375033.1.
- Deoxyuridine + Phosphate ⇌ 2-Deoxy-D-ribose 1-phosphate + Uracil in the cytosol. Deoxyuridine phosphorylase (EC 2.4.2.4), no gene assigned.
- Deoxyguanosine + Phosphate ⇌ 2-Deoxy-D-ribose 1-phosphate + Guanine in the cytosol. Purine-nucleoside phosphorylase (Deoxyguanosine) (EC 2.4.2.4), encoded by WP_093375033.1.
- Deoxyinosine + Phosphate ⇌ 2-Deoxy-D-ribose 1-phosphate + Hypoxanthine in the cytosol. Purine-nucleoside phosphorylase (Deoxyinosine) (EC 2.4.2.4), encoded by WP_093375033.1.
- Phosphate + Thymidine ⇌ 2-Deoxy-D-ribose 1-phosphate + Thymine in the cytosol. Thymidine phosphorylase (EC 2.4.2.4), encoded by WP_093375017.1.
- Hypoxanthine + 5-Phospho-alpha-D-ribose 1-diphosphate → IMP + Diphosphate in the cytosol. Hypoxanthine phosphoribosyltransferase (Hypoxanthine) (EC 2.4.2.8), encoded by WP_093378067.1.
- Guanine + 5-Phospho-alpha-D-ribose 1-diphosphate → GMP + Diphosphate in the cytosol. Guanine phosphoribosyltransferase (EC 2.4.2.8), encoded by WP_093378067.1.
- ATP + GMP ⇌ ADP + GDP in the cytosol. Guanylate kinase (GMP:ATP) (EC 2.7.4.8), encoded by WP_093376243.1.
- GMP + H2O → Guanosine + Phosphate in the cytosol. 5'-nucleotidase (GMP) (EC 3.1.3.5), encoded by WP_093374251.1.
- Guanosine + Phosphate ⇌ Guanine + Alpha-D-Ribose 1-phosphate in the cytosol. Purine-nucleoside phosphorylase (Guanosine) (EC 2.4.2.15), encoded by WP_093375033.1.
- 5-Phospho-alpha-D-ribose 1-diphosphate + Uracil → Diphosphate + UMP in the cytosol. Uracil phosphoribosyltransferase (EC 2.4.2.9), encoded by WP_093374181.1 or WP_093376261.1.
- H2O + UMP → Phosphate + Uridine in the cytosol. 5'-nucleotidase (UMP) (EC 3.1.3.5), encoded by WP_093374251.1.
- ATP + Uridine → ADP + H+ + UMP in the cytosol. Uridine kinase  ATPUridine (EC 2.7.1.48), encoded by WP_093376125.1 or WP_093377365.1.
- ATP + UMP ⇌ ADP + UDP in the cytosol. UMP kinase (EC 2.7.4.4), encoded by WP_093375350.1 or WP_093376086.1.
- GTP + Uridine → GDP + H+ + UMP in the cytosol. Uridine kinase (GTP:Uridine) (EC 2.7.1.48), encoded by WP_093376125.1 or WP_093377365.1.
- Cytosine + H+ + H2O → Ammonium + Uracil in the cytosol. Cytosine deaminase (EC 3.5.4.1), encoded by WP_093375592.1.
- ATP + CMP ⇌ ADP + CDP in the cytosol. Cytidylate kinase (CMP) (EC 2.7.4.25), encoded by WP_093376086.1.
- ATP + CDP ⇌ ADP + CTP in the cytosol. Nucleoside-diphosphate kinase (ATP:CDP) (EC 2.7.4.6), encoded by WP_093375313.1.
- CTP + H2O → CDP + H+ + Phosphate in the cytosol. Nucleoside-triphosphatase (CTP) (EC 3.6.1.5), encoded by WP_093379028.1.
- CDP + Reduced thioredoxin → DCDP + H2O + Oxidized thioredoxin in the cytosol. Ribonucleoside-diphosphate reductase (CDP) (EC 1.17.4.1), encoded by WP_093379367.1 or (WP_093379131.1 and WP_093379133.1).
- ATP + DCMP ⇌ ADP + DCDP in the cytosol. Cytidylate kinase (dCMP) (EC 2.7.4.25), encoded by WP_093376086.1.
- ATP + DCDP ⇌ ADP + DCTP in the cytosol. Nucleoside-diphosphate kinase (ATP:dCDP) (EC 2.7.4.6), encoded by WP_093375313.1.
- DCTP + H+ + H2O → DUTP + Ammonium in the cytosol. DCTP deaminase (EC 3.5.4.13), encoded by WP_093378518.1.
- DUTP + H2O → DUMP + H+ + Diphosphate in the cytosol. DUTP diphosphatase (EC 3.6.1.23), encoded by WP_093377381.1.
- DUMP + H2O → Deoxyuridine + Phosphate in the cytosol. 5'-nucleotidase (dUMP) (EC 3.1.3.89), encoded by WP_093374251.1.
- ATP + Deoxyuridine → ADP + DUMP + H+ in the cytosol. Deoxyuridine kinase (ATP:Deoxyuridine) (EC 2.7.1.21), encoded by WP_093374478.1 or WP_093379687.1.
- DUMP + 5,10-Methylenetetrahydrofolate → 7,8-Dihydrofolate + DTMP in the cytosol. Thymidylate synthase (EC 2.1.1.45), encoded by WP_093375783.1.
- ATP + DTMP ⇌ ADP + DTDP in the cytosol. DTMP kinase (EC 2.7.4.9), encoded by WP_093378161.1.
- ATP + DTDP ⇌ ADP + DTTP in the cytosol. Nucleoside-diphosphate kinase (ATP:dTDP) (EC 2.7.4.6), encoded by WP_093375313.1.
- DTTP + H2O → DTMP + H+ + Diphosphate in the cytosol. Nucleoside triphosphate pyrophosphorylase (dttp) (EC 3.6.1.19), encoded by WP_093378704.1.
- DTMP + H2O → Phosphate + Thymidine in the cytosol. 5'-nucleotidase (dTMP) (EC 3.1.3.89), encoded by WP_093374251.1.
- ATP + Thymidine → ADP + DTMP + H+ in the cytosol. Thymidine kinase (ATP:thymidine) (EC 2.7.1.21), encoded by WP_093374478.1 or WP_093379687.1.
- ATP + DUDP ⇌ ADP + DUTP in the cytosol. Nucleoside-diphosphate kinase (ATP:dUDP) (EC 2.7.4.6), encoded by WP_093375313.1.
- DCTP + H2O → DCMP + H+ + Diphosphate in the cytosol. Nucleoside triphosphate pyrophosphorylase (dctp) (EC 3.6.1.65), encoded by WP_093378704.1.
- DCMP + H2O → Deoxycytidine + Phosphate in the cytosol. 5'-nucleotidase (dCMP) (EC 3.1.3.89), encoded by WP_093374251.1.
- Deoxycytidine + H+ + H2O → Deoxyuridine + Ammonium in the cytosol. Deoxycytidine deaminase (EC 3.5.4.5), no gene assigned.
- CTP + H2O → CMP + H+ + Diphosphate in the cytosol. Nucleoside triphosphate pyrophosphorylase (ctp) (EC 3.6.1.8), encoded by WP_093378704.1.
- CTP + Reduced thioredoxin → DCTP + H2O + Oxidized thioredoxin in the cytosol. Ribonucleoside triphosphate reductase  CTP (EC 1.17.4.2), encoded by WP_093378204.1.
- CTP + Flavodoxin (reduced) - obsolete → DCTP + H2O + Flavodoxin (oxidized) - obsolete in the cytosol. Ribonucleoside-triphosphate reductase (CTP) (flavodoxin), no gene assigned.
- GTP + 2 H2O → GMP + 2 H+ + 2 Phosphate in the cytosol. GTP diphosphohydrolase (EC 3.6.1.5), encoded by WP_093376341.1.
- GTP + H+ + H2O → Ammonium + XTP in the cytosol. GTP amine hydrolysis (spontaneous), spontaneous (no gene).
- H2O + XTP → H+ + Diphosphate + Xanthosine 5'-phosphate in the cytosol. Nucleoside triphosphate pyrophosphorylase (xtp) (EC 3.6.1.66), encoded by WP_093375745.1.
- H2O + Xanthosine 5'-phosphate → Phosphate + Xanthosine in the cytosol. 5'-nucleotidase (XMP) (EC 3.1.3.5), encoded by WP_093374251.1.
- ATP + GDP ⇌ ADP + GTP in the cytosol. Nucleoside-diphosphate kinase (ATP:GDP) (EC 2.7.4.6), encoded by WP_093375313.1.
- ATP + UDP ⇌ ADP + UTP in the cytosol. Nucleoside-diphosphate kinase (ATP:UDP) (EC 2.7.4.6), encoded by WP_093375313.1.
- H2O + UTP → H+ + Diphosphate + UMP in the cytosol. Nucleoside triphosphate pyrophosphorylase (utp) (EC 3.6.1.8), encoded by WP_093378704.1.
- Reduced thioredoxin + UTP → DUTP + H2O + Oxidized thioredoxin in the cytosol. Ribonucleoside triphosphate reductase  UTP (EC 1.17.4.2), encoded by WP_093378204.1.
- ATP + H+ + Nicotinate D-ribonucleotide ⇌ Deamino-NAD+ + Diphosphate in the cytosol. Nicotinate-nucleotide adenylyltransferase (EC 2.7.7.18), encoded by WP_093377073.1.
- H2O + UMP → Phosphate + Uridine in the periplasm. 5'-nucleotidase (UMP) (EC 3.1.3.5), encoded by WP_093374789.1.
- CMP + H2O → Cytidine + Phosphate in the cytosol. 5'-nucleotidase (CMP) (EC 3.1.3.91), encoded by WP_093374251.1.
- Cytidine + H+ + H2O → Ammonium + Uridine in the cytosol. Cytidine deaminase (EC 3.5.4.5), encoded by WP_093375015.1.
- ATP + Cytidine → ADP + CMP + H+ in the cytosol. ATP:cytidine 5'-phosphotransferase (EC 2.7.1.48), encoded by WP_093377365.1.
- Cytidine + GTP → CMP + GDP + H+ in the cytosol. Cytidine kinase (GTP) (EC 2.7.1.48), encoded by WP_093376125.1 or WP_093377365.1.
- AMP + H2O → Adenosine + Phosphate in the cytosol. 5'-nucleotidase (AMP) (EC 3.1.3.5), encoded by WP_093374251.1.
- Adenosine + H+ + H2O → Inosine + Ammonium in the cytosol. Adenosine deaminase (EC 3.5.4.4), encoded by WP_093374544.1 or WP_093375023.1.
- Adenosine + ATP → ADP + AMP + H+ in the cytosol. Adenosine kinase (EC 2.7.1.74), encoded by WP_093374634.1.
- GTP + H2O → GDP + H+ + Phosphate in the cytosol. Nucleoside-triphosphatase (GTP) (EC 3.6.5.6), encoded by WP_093379028.1.
- GTP + H2O → GMP + H+ + Diphosphate in the cytosol. Nucleoside triphosphate pyrophosphorylase (gtp) (EC 3.6.1.8), encoded by WP_093378704.1 or WP_093379373.1.
- ATP + H2O → AMP + H+ + Diphosphate in the cytosol. Nucleoside triphosphate pyrophosphorylase (atp) (EC 3.6.1.8), encoded by WP_093378704.1.
- GTP + H2O → Guanosine + Inorganic triphosphate in the cytosol. Nucleoside triphosphate tripolyhydrolase, encoded by WP_093377421.1.
- ADP + Reduced thioredoxin → DADP + H2O + Oxidized thioredoxin in the cytosol. Ribonucleoside-diphosphate reductase (ADP) (EC 1.17.4.1), encoded by WP_093379367.1.
- ATP + DAMP ⇌ ADP + DADP in the cytosol. Deoxyadenylate kinase (EC 2.7.4.3), encoded by WP_093374634.1 or WP_093379375.1.
- ATP + DADP ⇌ ADP + DATP in the cytosol. Nucleoside-diphosphate kinase (ATP:dADP) (EC 2.7.4.6), encoded by WP_093375313.1.
- DATP + H+ + H2O → DITP + Ammonium in the cytosol. DATP amine hydrolysis (spontaneous), spontaneous (no gene).
- DITP + H2O → DIMP + H+ + Diphosphate in the cytosol. Nucleoside triphosphate pyrophosphorylase (ditp) (EC 3.6.1.66), encoded by WP_093375745.1.
- DIMP + H2O → Deoxyinosine + Phosphate in the cytosol. 5'-nucleotidase (dIMP), encoded by WP_093374251.1.
- DATP + H2O → DAMP + H+ + Diphosphate in the cytosol. Nucleoside triphosphate pyrophosphorylase (datp) (EC 3.6.1.19), encoded by WP_093378704.1.
- DAMP + H2O → Deoxyadenosine + Phosphate in the cytosol. 5'-nucleotidase (dAMP) (EC 3.1.3.89), encoded by WP_093374251.1.
- Deoxyadenosine + H+ + H2O → Deoxyinosine + Ammonium in the cytosol. Deoxyadenosine deaminase (EC 3.5.4.4), encoded by WP_093374544.1.
- GDP + Reduced thioredoxin → DGDP + H2O + Oxidized thioredoxin in the cytosol. Ribonucleoside-diphosphate reductase (GDP) (EC 1.17.4.1), encoded by WP_093379367.1 or (WP_093379131.1 and WP_093379133.1).
- ATP + DGMP ⇌ ADP + DGDP in the cytosol. Deoxyguanylate kinase (dGMP:ATP) (EC 2.7.4.8), encoded by WP_093376243.1.
- ATP + DGDP ⇌ ADP + DGTP in the cytosol. Nucleoside-diphosphate kinase (ATP:dGDP) (EC 2.7.4.6), encoded by WP_093375313.1.
- DGTP + H2O → DGMP + H+ + Diphosphate in the cytosol. Nucleoside triphosphate pyrophosphorylase (dgtp) (EC 3.6.1.19), encoded by WP_093378704.1 or WP_093379373.1.
- DGMP + H2O → Deoxyguanosine + Phosphate in the cytosol. 5'-nucleotidase (dGMP) (EC 3.1.3.89), encoded by WP_093374251.1.
- DGTP + H2O → Deoxyguanosine + Inorganic triphosphate in the cytosol. Nucleoside triphosphate tripolyhydrolase (EC 3.1.5.1), encoded by WP_093377421.1.
- Reduced thioredoxin + UDP → DUDP + H2O + Oxidized thioredoxin in the cytosol. Ribonucleoside-diphosphate reductase (UDP) (EC 1.17.4.1), encoded by WP_093379367.1.
- ATP + Reduced thioredoxin → DATP + H2O + Oxidized thioredoxin in the cytosol. Ribonucleoside triphosphate reductase  ATP (EC 1.17.4.2), encoded by WP_093378204.1.
- GTP + Reduced thioredoxin → DGTP + H2O + Oxidized thioredoxin in the cytosol. Ribonucleoside triphosphate reductase  GTP (EC 1.17.4.2), encoded by WP_093378204.1.

Genes: WP_093374544.1, WP_093375023.1, WP_093374634.1, WP_093376343.1, WP_093378589.1, WP_093375592.1, WP_093375015.1, WP_093377365.1, WP_093376125.1, WP_093376086.1, WP_093379375.1, WP_093378518.1, WP_093376243.1, WP_093378161.1, WP_093374478.1, WP_093379687.1, WP_093377381.1, WP_093376341.1, WP_093378067.1, WP_093375313.1, WP_093377073.1, WP_093374251.1, WP_093374789.1, WP_093379028.1, WP_093378704.1, WP_093379373.1, WP_093375745.1, WP_093377421.1, WP_093375033.1, WP_093379367.1, WP_093379131.1, WP_093379133.1, WP_093378204.1, WP_093375017.1, WP_093375783.1, WP_093375350.1, WP_093374181.1, WP_093376261.1

Subsystem: Nucleotide Salvage Pathway